Mesotoga_infera (FreilichLab/Supplementary_methanogenesis): Carbon fixation in photosynthetic organisms
Organism: Mesotoga infera
3 reactions and 5 genes.
The model file names no subsystems; reactions are grouped by the subsystem or pathway that their identifiers have in BiGG, VMH, KEGG or MetaCyc, so a group may be only a fragment of its pathway.

reaction | equation | compartment | EC | gene rule | PMID
rxn01345_c0: Sedoheptulose 1,7-bisphosphate 1-phosphohydrolase | Sedoheptulose 1,7-bisphosphate + H2O -> H+ + Sedoheptulose7-phosphate + Phosphate | cytosol_0 | 3.1.3.11, 3.1.3.37 | fig_6666666_929605_peg_256 or fig_6666666_929605_peg_2816 or fig_6666666_929605_peg_260 | -
rxn00785_c0: D Fructose 6 phosphate D glyceraldehyde 3 phosphate glycolaldehyde transferase | D-fructose-6-phosphate + Glyceraldehyde3-phosphate <-> D-Xylulose5-phosphate + D-Erythrose4-phosphate | cytosol_0 | 2.2.1.1 | fig_6666666_929605_peg_2681 | -
rxn01334_c0: Sedoheptulose 1,7-bisphosphate D-glyceraldehyde-3-phosphate-lyase | Sedoheptulose 1,7-bisphosphate <-> Glycerone-phosphate + D-Erythrose4-phosphate | cytosol_0 | 4.1.2.-, 4.1.2.13 | fig_6666666_929605_peg_2210 | -

Genes: fig_6666666_929605_peg_256, fig_6666666_929605_peg_2816, fig_6666666_929605_peg_260, fig_6666666_929605_peg_2681, fig_6666666_929605_peg_2210